AGORA2 Brevundimonas subvibrioides ATCC 15264: Cholesterol metabolism
Organism: Brevundimonas subvibrioides ATCC 15264
3 reactions and 2 genes.

1. Dimethylallyltranstransferase (DMATT), EC 2.5.1.1
   Dimethylallyl diphosphate + Isopentenyl diphosphate -> Geranyl diphosphate + Diphosphate  (cytosol)
   Genes: unknown genes and BRESU_RS13930 and unknown gene

2. Geranyltranstransferase (GRTT), EC 2.5.1.10
   Geranyl diphosphate + Isopentenyl diphosphate -> Farnesyl diphosphate + Diphosphate  (cytosol)
   Genes: BRESU_RS13930 and unknown genes

3. Farnesyltranstransferase (Trans, Trans, Cis-Geranylgeranyl Diphosphate-Generating) (FT), EC 2.5.1.-
   Farnesyl diphosphate + Isopentenyl diphosphate -> Diphosphate + trans,trans,cis-Geranylgeranyl diphosphate  (cytosol)
   Genes: BRESU_RS12425

Genes: BRESU_RS13930, BRESU_RS12425